Vitamin B6 metabolism in Aggregatibacter aphrophilus F0387
Subsystem of AGORA2 Aggregatibacter aphrophilus F0387, a genome-scale metabolic model of Aggregatibacter aphrophilus F0387, version 2.01. It holds 9 reactions and 11 genes.

1. Pyridoxine biosynthesis glutamine amidotransferase (PLPS), EC 2.4.2.-
   Glyceraldehyde 3-phosphate + L-glutamine + D-ribulose 5-phosphate(2-) → L-glutamate + 3 H2O + H+ + phosphate + Pyridoxal 5-phosphate  (cytosol)

2. O-Phospho-4-hydroxy-L-threonine:2-oxoglutarate aminotransferase (OHPBAT), EC 2.6.1.52
   L-glutamate + 2-Oxo-3-hydroxy-4-phosphobutanoate ⇌ 2-Oxoglutarate + O-Phospho-4-hydroxy-L-threonine  (cytosol)
   Genes: 679198.3.697.peg

3. 4-Hydroxy-L-threonine synthase (4HTHRS), EC 4.2.3.1
   H2O + O-Phospho-4-hydroxy-L-threonine → 4-Hydroxy-L-threonine + phosphate  (cytosol)
   Genes: HMPREF9335_RS05265 or WP_005701502.1

4. Pyridoxamine Kinase (PYDAMK), EC 2.7.1.35
   ATP + Pyridoxamine → ADP + H+ + Pyridoxamine 5-phosphate  (cytosol)
   Genes: (WP_005700198.1 or HMPREF9335_RS10425) or (WP_005701498.1 or HMPREF9335_RS05275)

5. Pyridoxamine 5-Phosphate Oxidase (PYAM5POr), EC 1.4.3.5
   H2O + O2 + Pyridoxamine 5-phosphate → Hydrogen peroxide + Ammonium + Pyridoxal 5-phosphate  (cytosol)
   Genes: WP_005702198.1 or HMPREF9335_RS02310

6. Pyridoxal Kinase (PYDXK), EC 2.7.1.35
   ATP + Pyridoxal → ADP + H+ + Pyridoxal 5-phosphate  (cytosol)
   Genes: 679198.3.15_11.peg

7. Pyridoxine Kinase (PYDXNK), EC 2.7.1.35
   ATP + Pyridoxine → ADP + H+ + Pyridoxine 5-phosphate  (cytosol)
   Genes: (WP_005700198.1 or HMPREF9335_RS10425) or (WP_005701498.1 or HMPREF9335_RS05275)

8. Pyridoxine 5-Phosphate Oxidase (PDX5PO), EC 1.4.3.5
   O2 + Pyridoxine 5-phosphate → Hydrogen peroxide + Pyridoxal 5-phosphate  (cytosol)
   Genes: 679198.3.1692.peg

9. pyridoxine 5-phosphate oxidase (anaerboic (PDX5PO2), EC 1.4.3.5
   NAD+ + Pyridoxine 5-phosphate → H+ + NADH + Pyridoxal 5-phosphate  (cytosol)